# One carbon pool by folate - Gemmata obscuriglobus
KEGG pathway gog00670
Organism: Gemmata obscuriglobus (Prokaryotes > Bacteria > Planctomycetota > Gemmata)
The steps and any description are KEGG's general ones. This genome's genes are matched to them by orthology.
Class: Metabolism > Metabolism of cofactors and vitamins

[Methionine degradation (module M00035, complete in this genome)]
1) L-Methionine => S-Adenosyl-L-methionine. Orthophosphate + Diphosphate + S-Adenosyl-L-methionine <=> ATP + L-Methionine + H2O (R00177, EC 2.5.1.6). Catalysed by S-adenosylmethionine synthetase: C1280_05250.
2) S-Adenosyl-L-methionine => S-Adenosyl-L-homocysteine. S-Adenosyl-L-methionine + DNA cytosine <=> S-Adenosyl-L-homocysteine + 5-Methylcytosine in DNA (R04858, EC 2.1.1.37). Catalysed by DNA (cytosine-5)-methyltransferase 1: C1280_08435, C1280_26300.
3) S-Adenosyl-L-homocysteine => L-Homocysteine. S-Adenosyl-L-homocysteine + H2O <=> Adenosine + L-Homocysteine (R00192, EC 3.13.2.1). Catalysed by adenosylhomocysteinase: C1280_22360.
4) L-Serine + L-Homocysteine => L-Cystathionine. L-Serine + L-Homocysteine <=> L-Cystathionine + H2O (R01290, EC 4.2.1.22). Catalysed by cystathionine beta-synthase: C1280_22715.

[C1-unit interconversion, prokaryotes (module M00140, partly present)]
1) Tetrahydrofolate <=> 5,10-Methylenetetrahydrofolate. 5,10-Methylenetetrahydrofolate + Glycine + H2O <=> Tetrahydrofolate + L-Serine (R00945, EC 2.1.2.1). Catalysed by glycine hydroxymethyltransferase: glyA (C1280_16255).
2) 5,10-Methylenetetrahydrofolate <=> 5,10-Methenyltetrahydrofolate. 5,10-Methylenetetrahydrofolate + NADP+ <=> 5,10-Methenyltetrahydrofolate + NADPH (R01220, EC 1.5.1.5). Catalysed by methylenetetrahydrofolate/methylenetetrahydromethanopterin dehydrogenase (NADP+): C1280_25115; methylenetetrahydrofolate dehydrogenase (NADP+) / methenyltetrahydrofolate cyclohydrolase: C1280_12590.
3) 5,10-Methenyltetrahydrofolate <=> 10-Formyltetrahydrofolate. 5,10-Methenyltetrahydrofolate + H2O <=> 10-Formyltetrahydrofolate + H+ (R01655, EC 3.5.4.9). Catalysed by methylenetetrahydrofolate dehydrogenase (NADP+) / methenyltetrahydrofolate cyclohydrolase: C1280_12590.
4) 10-Formyltetrahydrofolate <=> Tetrahydrofolate. Reaction R00943. No gene is listed for this step.

[Further reactions]
* L-Cystathionine => L-Cysteine. L-Cystathionine + H2O <=> L-Cysteine + Ammonia + 2-Oxobutanoate (R01001, EC 4.4.1.1). Catalysed by cystathionine gamma-lyase: C1280_22735.
* 5-Methyltetrahydrofolate <=> Tetrahydrofolate. 5-Methyltetrahydrofolate + L-Homocysteine <=> Tetrahydrofolate + L-Methionine (R00946, EC 2.1.1.13). Catalysed by 5-methyltetrahydrofolate--homocysteine methyltransferase: metH (C1280_29060).
* Tetrahydrofolate <=> 5,10-Methylenetetrahydrofolate. [Protein]-S8-aminomethyldihydrolipoyllysine + Tetrahydrofolate <=> Dihydrolipoylprotein + 5,10-Methylenetetrahydrofolate + Ammonia (R04125, EC 2.1.2.10). Catalysed by glycine cleavage system T protein (aminomethyltransferase): gcvT (C1280_04105).
* 5,10-Methylenetetrahydrofolate <=> Tetrahydrofolate. 5,10-Methylenetetrahydrofolate + dUMP + NADPH + H+ <=> Tetrahydrofolate + dTMP + NADP+ (R06613, EC 2.1.1.148). Catalysed by thymidylate synthase (FAD): C1280_17980, C1280_26295, thyX (C1280_34335).
* 5,10-Methylenetetrahydrofolate => 5-Methyltetrahydrofolate. 5-Methyltetrahydrofolate + NAD+ <=> 5,10-Methylenetetrahydrofolate + NADH + H+ (R07168, EC 1.5.1.54). Catalysed by methylenetetrahydrofolate reductase (NADH): metF (C1280_09155).
* 5,10-Methenyltetrahydrofolate => Folinic acid. Folinic acid <=> 5,10-Methenyltetrahydrofolate + H2O (R02300, EC 2.1.2.10). Catalysed by glycine cleavage system T protein (aminomethyltransferase): gcvT.
* Folinic acid => 5,10-Methenyltetrahydrofolate. ATP + Folinic acid + H+ <=> ADP + Orthophosphate + 5,10-Methenyltetrahydrofolate (R02301, EC 6.3.3.2). Catalysed by 5-formyltetrahydrofolate cyclo-ligase: C1280_18870.
* 5,10-Methenyltetrahydrofolate => Tetrahydrofolate. 5'-Phosphoribosylglycinamide + 5,10-Methenyltetrahydrofolate + H2O <=> 5'-Phosphoribosyl-N-formylglycinamide + Tetrahydrofolate (R04326, EC 2.1.2.2). Catalysed by phosphoribosylglycinamide formyltransferase 1: C1280_29680.
* 10-Formyltetrahydrofolate => Tetrahydrofolate. 10-Formyltetrahydrofolate + H2O <=> Formate + Tetrahydrofolate (R00944, EC 3.5.1.10). Catalysed by formyltetrahydrofolate deformylase: purU (C1280_20160).
* 10-Formyltetrahydrofolate <=> Tetrahydrofolate. 10-Formyltetrahydrofolate + 5'-Phosphoribosylglycinamide <=> Tetrahydrofolate + 5'-Phosphoribosyl-N-formylglycinamide (R04325, EC 2.1.2.2). Catalysed by phosphoribosylglycinamide formyltransferase 1: C1280_29680.
* 10-Formyltetrahydrofolate <=> Tetrahydrofolate. 10-Formyltetrahydrofolate + 1-(5'-Phosphoribosyl)-5-amino-4-imidazolecarboxamide <=> Tetrahydrofolate + 1-(5'-Phosphoribosyl)-5-formamido-4-imidazolecarboxamide (R04560, EC 2.1.2.3). Catalysed by phosphoribosylaminoimidazolecarboxamide formyltransferase / IMP cyclohydrolase: purH (C1280_15555).

[Other genes on the map]
* C1280_04095: aminomethyl-transferring glycine dehydrogenase [K00282; EC 1.4.4.2]
* C1280_04075: glycine dehydrogenase subunit 2 [K00283; EC 1.4.4.2]
* lpdA (C1280_32540): dihydrolipoyl dehydrogenase [K00382; EC 1.8.1.4]
* lpdA (C1280_37035): dihydrolipoyl dehydrogenase [K00382; EC 1.8.1.4]
* gcvH (C1280_04100): glycine cleavage system protein H [K02437]
* C1280_15475: glycine cleavage system protein H [K02437]

[Modules complete in this genome]
* Methionine degradation (M00035)
* Cysteine biosynthesis, homocysteine + serine => cysteine (M00338)
* Glycine cleavage system (M00621)
